Isopentenyl diphosphate biosynthesis via DXP pathway in Paludibaculum fermentans

Class: Isoprenoid biosynthesis. Proteins placed by automatic annotation (unreviewed entries).

Sub-pathway: isopentenyl diphosphate from 1-deoxy-D-xylulose 5-phosphate
Step 1 of 6: 1-deoxy-D-xylulose-5-phosphate reductoisomerase (EC 1.1.1.267). Genes: dxr (IRI77_24320, A0A7S7SIX5)
  2-C-methyl-D-erythritol 4-phosphate + NADP(+) = 1-deoxy-D-xylulose 5-phosphate + NADPH + H(+) [RHEA:13717]
Step 2 of 6: 2-C-methyl-D-erythritol 4-phosphate cytidylyltransferase (EC 2.7.7.60). Genes: ispD (IRI77_21340, A0A7S7NKK7)
  2-C-methyl-D-erythritol 4-phosphate + CTP + H(+) = 4-CDP-2-C-methyl-D-erythritol + diphosphate [RHEA:13429]
Step 3 of 6: 4-(cytidine 5'-diphospho)-2-C-methyl-D-erythritol kinase (EC 2.7.1.148). Genes: ispE (IRI77_07430, A0A7S7NV56)
  4-CDP-2-C-methyl-D-erythritol + ATP = 4-CDP-2-C-methyl-D-erythritol 2-phosphate + ADP + H(+) [RHEA:18437]
Step 4 of 6: 2-C-methyl-D-erythritol 2,4-cyclodiphosphate synthase (EC 4.6.1.12). Genes: ispF (IRI77_21335, A0A7S7NKM2)
  4-CDP-2-C-methyl-D-erythritol 2-phosphate = 2-C-methyl-D-erythritol 2,4-cyclic diphosphate + CMP [RHEA:23864]
Step 5 of 6: (E)-4-hydroxy-3-methylbut-2-enyl-diphosphate synthase (flavodoxin) (EC 1.17.7.3). Genes: ispG (IRI77_34575, A0A7S7NQD2)
  (2E)-4-hydroxy-3-methylbut-2-enyl diphosphate + oxidized [flavodoxin] + H2O + 2 H(+) = 2-C-methyl-D-erythritol 2,4-cyclic diphosphate + reduced [flavodoxin] [RHEA:43604]
Step 6 of 6: 4-hydroxy-3-methylbut-2-enyl diphosphate reductase (EC 1.17.7.4). Genes: ispH (IRI77_14380, A0A7S7NWG5)
  isopentenyl diphosphate + 2 oxidized [2Fe-2S]-[ferredoxin] + H2O = (2E)-4-hydroxy-3-methylbut-2-enyl diphosphate + 2 reduced [2Fe-2S]-[ferredoxin] + 2 H(+) [RHEA:24488]
  dimethylallyl diphosphate + 2 oxidized [2Fe-2S]-[ferredoxin] + H2O = (2E)-4-hydroxy-3-methylbut-2-enyl diphosphate + 2 reduced [2Fe-2S]-[ferredoxin] + 2 H(+) [RHEA:24825]
